# Base excision repair - Capnocytophaga haemolytica
KEGG pathway chg03410
Organism: Capnocytophaga haemolytica (Prokaryotes > Bacteria > Bacteroidota > Capnocytophaga)
Genes are placed on KEGG's reference pathway by orthology. The organism may not use every step.
Class: Genetic Information Processing > Replication and repair

[Genes]
* AXF12_08465: endonuclease III [K10773; EC 3.2.2.-, 4.2.99.18]
* AXF12_06270: uracil-DNA glycosylase [K03648; EC 3.2.2.27]
* AXF12_11370: A/G-specific adenine glycosylase [K03575; EC 3.2.2.31]
* AXF12_04075: exodeoxyribonuclease III [K01142; EC 3.1.11.2]
* AXF12_00655: DNA polymerase I [K02335; EC 2.7.7.7]
* AXF12_10045: single-stranded-DNA-specific exonuclease RecJ [K07462; EC 3.1.-.-]
* AXF12_11105: DNA ligase (NAD(+)) LigA [K01972; EC 6.5.1.2]
